Coenzyme A biosynthesis in Anaerovibrio lipolyticus

Class: Cofactor biosynthesis. Proteins placed by automatic annotation (unreviewed entries).

Sub-pathway: CoA from (R)-pantothenate
Step 1 of 5: pantothenate kinase (EC 2.7.1.33). Genes: coaX (NZ47_07295, A0A0B2JWL6)
  (R)-pantothenate + ATP = (R)-4'-phosphopantothenate + ADP + H(+) [RHEA:16373]
Step 3 of 5: phosphopantothenoylcysteine decarboxylase (EC 4.1.1.36); phosphopantothenate--cysteine ligase (CTP) (EC 6.3.2.5). Genes: coaBC (NZ47_04685, A0A0B2JVU4)
  N-[(R)-4-phosphopantothenoyl]-L-cysteine + H(+) = (R)-4'-phosphopantetheine + CO2 [RHEA:16793]
  (R)-4'-phosphopantothenate + L-cysteine + CTP = N-[(R)-4-phosphopantothenoyl]-L-cysteine + CMP + diphosphate + H(+) [RHEA:19397]
Step 4 of 5: pantetheine-phosphate adenylyltransferase (EC 2.7.7.3). Genes: coaD (NZ47_11175, A0A0B2JXD9)
  (R)-4'-phosphopantetheine + ATP + H(+) = 3'-dephospho-CoA + diphosphate [RHEA:19801]
Step 5 of 5: dephospho-CoA kinase (EC 2.7.1.24). Genes: coaE (NZ47_10055, A0A0B2JXT7)
  3'-dephospho-CoA + ATP = ADP + CoA + H(+) [RHEA:18245]
